# Predicted complex CAVIN2-DMRT1-MECR
Organism: Homo sapiens
Complex Portal accession: CPX-20833

Components:
1. CAVIN2 (Caveolae-associated protein 2, UniProt O95810)
2. MECR (Enoyl-[acyl-carrier-protein] reductase, mitochondrial, UniProt Q9BV79)
3. DMRT1 (Doublesex- and mab-3-related transcription factor 1, UniProt Q9Y5R6)

hu.MAP: huMAP3_03556.1
Evidence: machine learning method evidence used in automatic assertion (ECO:0008004)